Valine, leucine, and isoleucine metabolism in Aminivibrio pyruvatiphilus DSM 25964
Subsystem of AGORA2 Aminivibrio pyruvatiphilus DSM 25964, a genome-scale metabolic model of Aminivibrio pyruvatiphilus DSM 25964, version 2.01. It holds 34 reactions and 20 genes.

- (R)-2,3-Dihydroxy-3-methylpentanoate + NADP+ <-> (R)-3-Hydroxy-3-methyl-2-oxopentanoate + H+ + NADPH in the cytosol. (R)-2,3-Dihydroxy-3-methylpentanoate:NADP+ oxidoreductase (EC 1.1.1.86), encoded by Aminivibrio_pyruvatiphilus_DSM_25964__.RAST.CDS.823.
- (S)-2-Aceto-2-hydroxybutanoate <-> (R)-3-Hydroxy-3-methyl-2-oxopentanoate in the cytosol. (S)-2-Aceto-2-hydroxybutanoate isomerase (EC 1.1.1.86, 5.4.99.3), encoded by Aminivibrio_pyruvatiphilus_DSM_25964__.RAST.CDS.823.
- (S)-3-Hydroxyisobutyryl-CoA + H2O -> 3-hydroxy-2-methylpropanoate + CoA + H+ in the cytosol. 3-hydroxyisobutyryl-CoA hydrolase (EC 3.1.2.4), no gene assigned.
- 3-hydroxy-2-methylpropanoate + NAD+ -> H+ + (S)-Methylmalonate semialdehyde + NADH in the cytosol. 3-hydroxyisobutyrate dehydrogenase (EC 1.1.1.31), no gene assigned.
- CoA + (S)-Methylmalonate semialdehyde + NAD+ -> CO2 + NADH + Propanoyl-CoA in the cytosol. (S)-Methylmalonate semialdehyde:NAD+ oxidoreductase (CoA-propanoylating) (EC 1.2.1.27), no gene assigned.
- (R)-2,3-Dihydroxy-3-methylbutanoate -> 3-methyl-2-oxobutanoate + H2O in the cytosol. dihydroxy-acid dehydratase (2,3-dihydroxy-3-methylbutanoate) (EC 4.2.1.9), encoded by Aminivibrio_pyruvatiphilus_DSM_25964__.RAST.CDS.1379 or Aminivibrio_pyruvatiphilus_DSM_25964__.RAST.CDS.2567 or Aminivibrio_pyruvatiphilus_DSM_25964__.RAST.CDS.2906.
- 3-Carboxy-3-hydroxy-4-methylpentanoate + CoA + H+ <-> 3-methyl-2-oxobutanoate + Acetyl-CoA + H2O in the cytosol. 3-methyl-2-oxobutanoate synthase (EC 2.3.3.13, 4.1.3.12), encoded by Aminivibrio_pyruvatiphilus_DSM_25964__.RAST.CDS.2824.
- 3-methyl-2-oxobutanoate + CoA + NAD+ -> CO2 + isobutyryl-CoA(4-) + NADH in the cytosol. 2-oxoisovalerate dehydrogenase (acylating; 3-methyl-2-oxobutanoate) (EC 1.2.1.25), no gene assigned.
- 2 isobutyryl-CoA(4-) + O2 -> 2 2-Methylprop-2-enoyl-CoA + 2 H2O in the cytosol. acyl-CoA dehydrogenase (Isobutiryl-CoA) (EC 1.3.8.1), no gene assigned.
- dihydrolipoamide + isobutyryl-CoA(4-) <-> S-(2-Methylpropanoyl)-dihydrolipoamide + CoA in the cytosol. 2-methylpropanoyl-coa[c]:enzyme N6-(dihydrolipoyl)lysine (EC 2.3.1.168), encoded by Aminivibrio_pyruvatiphilus_DSM_25964__.RAST.CDS.96.
- 2-Oxoglutarate + L-valine <-> 3-methyl-2-oxobutanoate + L-glutamate in the cytosol. Valine Transaminase (EC 2.6.1.42, 2.6.1.6), encoded by Aminivibrio_pyruvatiphilus_DSM_25964__.RAST.CDS.1340 or Aminivibrio_pyruvatiphilus_DSM_25964__.RAST.CDS.1785.
- 2-Oxoglutarate + L-isoleucine <-> 3-methyl-2-oxopentanoate + L-glutamate in the cytosol. Isoleucine Transaminase (EC 2.6.1.42), encoded by Aminivibrio_pyruvatiphilus_DSM_25964__.RAST.CDS.1785 or Aminivibrio_pyruvatiphilus_DSM_25964__.RAST.CDS.1340.
- 3-methyl-2-oxopentanoate + CoA + NAD+ -> 2-methylbutanoyl-CoA(4-) + CO2 + NADH in the cytosol. 2-oxoisovalerate dehydrogenase (acylating; 3-methyl-2-oxopentanoate) (EC 1.2.1.25), no gene assigned.
- 2-methylbutanoyl-CoA(4-) + dihydrolipoamide <-> S-(2-Methylbutanoyl)-dihydrolipoamide + CoA in the cytosol. (S)-2-methylbutanoyl-CoA:enzyme N6-(dihydrolipoyl)lysine S-(2-methylbutanoyl)transferase (EC 2.3.1.168), encoded by Aminivibrio_pyruvatiphilus_DSM_25964__.RAST.CDS.96.
- dihydrolipoamide + Isovaleryl-CoA <-> S-(2-Methylbutanoyl)-dihydrolipoamide + CoA in the cytosol. 3-methylbutanoyl-CoA:enzyme N6-(dihydrolipoyl)lysine (EC 2.3.1.168), encoded by Aminivibrio_pyruvatiphilus_DSM_25964__.RAST.CDS.96.
- 2-methylbutanoyl-CoA(4-) + FAD <-> 2-methylcrotonoyl-CoA(4-) + FADH2 in the cytosol. (S)-2-methylbutanoyl-coa[c]:acceptor 2,3-oxidoreductase (EC 1.3.8.1, 1.3.8.7, 1.3.99.12), no gene assigned.
- 2-Oxoglutarate + L-leucine <-> 4-methyl-2-oxopentanoate + L-glutamate in the cytosol. Leucine Transaminase (EC 2.6.1.42, 2.6.1.6, 2.6.1.67), encoded by Aminivibrio_pyruvatiphilus_DSM_25964__.RAST.CDS.1785 or Aminivibrio_pyruvatiphilus_DSM_25964__.RAST.CDS.1340.
- 4-methyl-2-oxopentanoate + CoA + NAD+ <-> CO2 + Isovaleryl-CoA + NADH in the cytosol. 2-oxoisovalerate dehydrogenase (acylating; 4-methyl-2-oxopentaoate) (EC 1.2.1.25), no gene assigned.
- FAD + Isovaleryl-CoA <-> 3-methylbut-2-enoyl-CoA(4-) + FADH2 in the cytosol. 3-Methylbutanoyl-CoA:(acceptor) 2,3-oxidoreductase (EC 1.3.8.4), no gene assigned.
- 3-methylbut-2-enoyl-CoA(4-) + ATP + Bicarbonate <-> trans-3-methylglutaconyl-CoA(5-) + ADP + H+ + phosphate in the cytosol. Methylcrotonyl-CoA carboxylase (EC 6.4.1.4), no gene assigned.
- Hydroxymethylglutaryl-CoA <-> trans-3-methylglutaconyl-CoA(5-) + H2O in the cytosol. (S)-3-Hydroxy-3-methylglutaryl-CoA hydro-lyase (EC 4.2.1.18), no gene assigned.
- (R)-2,3-Dihydroxy-3-methylpentanoate -> 3-methyl-2-oxopentanoate + H2O in the cytosol. Dihydroxy-acid dehydratase (2,3-dihydroxy-3-methylpentanoate) (EC 4.2.1.9), encoded by Aminivibrio_pyruvatiphilus_DSM_25964__.RAST.CDS.1379 or Aminivibrio_pyruvatiphilus_DSM_25964__.RAST.CDS.2567 or Aminivibrio_pyruvatiphilus_DSM_25964__.RAST.CDS.2906.
- 3-Carboxy-2-hydroxy-4-methylpentanoate + NAD+ <-> 3-Carboxy-4-methyl-2-oxopentanoate + H+ + NADH in the cytosol. 3-isopropylmalate dehydrogenase (EC 1.1.1.85), encoded by Aminivibrio_pyruvatiphilus_DSM_25964__.RAST.CDS.2093 or Aminivibrio_pyruvatiphilus_DSM_25964__.RAST.CDS.2821.
- 3-Carboxy-2-hydroxy-4-methylpentanoate <-> 2-Isopropylmaleate + H2O in the cytosol. 3-isopropylmalate dehydratase (EC 4.2.1.33), encoded by (Aminivibrio_pyruvatiphilus_DSM_25964__.RAST.CDS.2822 or Aminivibrio_pyruvatiphilus_DSM_25964__.RAST.CDS.2088 or Aminivibrio_pyruvatiphilus_DSM_25964__.RAST.CDS.2379) or (Aminivibrio_pyruvatiphilus_DSM_25964__.RAST.CDS.2378 or Aminivibrio_pyruvatiphilus_DSM_25964__.RAST.CDS.2823 or Aminivibrio_pyruvatiphilus_DSM_25964__.RAST.CDS.2087) or ((Aminivibrio_pyruvatiphilus_DSM_25964__.RAST.CDS.2088 or Aminivibrio_pyruvatiphilus_DSM_25964__.RAST.CDS.2822 or Aminivibrio_pyruvatiphilus_DSM_25964__.RAST.CDS.2379) and (Aminivibrio_pyruvatiphilus_DSM_25964__.RAST.CDS.2087 or Aminivibrio_pyruvatiphilus_DSM_25964__.RAST.CDS.2823 or Aminivibrio_pyruvatiphilus_DSM_25964__.RAST.CDS.2378)).
- 2-Isopropylmaleate + H2O <-> 3-Carboxy-3-hydroxy-4-methylpentanoate in the cytosol. 2-isopropylmalate hydratase (EC 4.2.1.33), encoded by (Aminivibrio_pyruvatiphilus_DSM_25964__.RAST.CDS.2379 or Aminivibrio_pyruvatiphilus_DSM_25964__.RAST.CDS.2088 or Aminivibrio_pyruvatiphilus_DSM_25964__.RAST.CDS.2822) or (Aminivibrio_pyruvatiphilus_DSM_25964__.RAST.CDS.2823 or Aminivibrio_pyruvatiphilus_DSM_25964__.RAST.CDS.2378 or Aminivibrio_pyruvatiphilus_DSM_25964__.RAST.CDS.2087) or ((Aminivibrio_pyruvatiphilus_DSM_25964__.RAST.CDS.2378 or Aminivibrio_pyruvatiphilus_DSM_25964__.RAST.CDS.2823 or Aminivibrio_pyruvatiphilus_DSM_25964__.RAST.CDS.2087) and (Aminivibrio_pyruvatiphilus_DSM_25964__.RAST.CDS.2379 or Aminivibrio_pyruvatiphilus_DSM_25964__.RAST.CDS.2822 or Aminivibrio_pyruvatiphilus_DSM_25964__.RAST.CDS.2088)).
- (R)-2,3-Dihydroxy-3-methylbutanoate + NADP+ <-> (S)-2-Acetolactate + H+ + NADPH in the cytosol. ketol-acid reductoisomerase (2,3-dihydroxy-3-methylbutanoate) (EC 1.1.1.86), encoded by Aminivibrio_pyruvatiphilus_DSM_25964__.RAST.CDS.823.
- (S)-2-Acetolactate + Thiamine diphosphate <-> Hydroxy ethyl Thiamin diphosphate + Pyruvate in the cytosol. 2-Acetolactate pyruvate-lyase (carboxylating) (EC 2.2.1.6), encoded by Aminivibrio_pyruvatiphilus_DSM_25964__.RAST.CDS.824 and unknown gene.
- 2-Oxobutanoate + Hydroxy ethyl Thiamin diphosphate <-> (S)-2-Aceto-2-hydroxybutanoate + Thiamine diphosphate in the cytosol. (S)-2-Aceto-2-hydroxybutanoate pyruvate-lyase (carboxylating) (EC 2.2.1.6), encoded by Aminivibrio_pyruvatiphilus_DSM_25964__.RAST.CDS.824 and unknown gene.
- H+ + Pyruvate + Thiamine diphosphate -> CO2 + Hydroxy ethyl Thiamin diphosphate in the cytosol. pyruvatethiamin diphosphate acetaldehydetransferase (EC 2.2.1.6), encoded by Aminivibrio_pyruvatiphilus_DSM_25964__.RAST.CDS.824 and unknown gene.
- (S)-2-Acetolactate <-> 2-Oxo-3-hydroxyisovalerate in the cytosol. (S)-2-Acetolactate isomerase (EC 5.4.99.3, 1.1.1.86), encoded by Aminivibrio_pyruvatiphilus_DSM_25964__.RAST.CDS.823.
- (R)-2,3-Dihydroxy-3-methylbutanoate + NADP+ <-> 2-Oxo-3-hydroxyisovalerate + H+ + NADPH in the cytosol. ketol-acid reductoisomerase (2,3-dihydroxy-3-methylbutanoate) (EC 1.1.1.86), encoded by Aminivibrio_pyruvatiphilus_DSM_25964__.RAST.CDS.823.
- 2-methylacetoacetyl-CoA(4-) + CoA -> Acetyl-CoA + Propanoyl-CoA in the cytosol. 2-Methylacetyl-CoA thiolase (EC 2.3.1.16), encoded by Aminivibrio_pyruvatiphilus_DSM_25964__.RAST.CDS.1117.
- H+ + (S)-methylmalonyl-CoA(5-) -> CO2 + Propanoyl-CoA in the cytosol. Methylmalonyl Coenzyme A Decarboxylase (EC 4.1.1.9), no gene assigned.
- Acetoacetate + Succinyl-CoA -> Acetoacetyl-CoA + Succinate in the cytosol. 3-oxoacid CoA-transferase (Succinyl-CoA: acetoacetate) (EC 2.8.3.5), encoded by Aminivibrio_pyruvatiphilus_DSM_25964__.RAST.CDS.1118 and Aminivibrio_pyruvatiphilus_DSM_25964__.RAST.CDS.1119.